# Predicted complex CROCC-CTF1-MALT1-NRIP1 and others
Organism: Homo sapiens
Complex Portal accession: CPX-22597

Components:
1. SCGN (Secretagogin, UniProt O76038)
2. NRIP1 (Nuclear receptor-interacting protein 1, UniProt P48552)
3. SNAP25 (Synaptosomal-associated protein 25, UniProt P60880)
4. CTF1 (Cardiotrophin-1, UniProt Q16619)
5. CROCC (Rootletin, UniProt Q5TZA2)
6. TRIM46 (Tripartite motif-containing protein 46, UniProt Q7Z4K8)
7. ZC3H12C (Probable ribonuclease ZC3H12C, UniProt Q9C0D7)
8. MALT1 (Mucosa-associated lymphoid tissue lymphoma translocation protein 1, UniProt Q9UDY8)

hu.MAP: huMAP3_07954.1
Evidence: machine learning method evidence used in automatic assertion (ECO:0008004)